Organism: Anaerotruncus colihominis DSM 17241. Proteins placed by automatic annotation (unreviewed entries).

Sub-pathway: 5-phospho-alpha-D-ribose 1-diphosphate from D-ribose 5-phosphate (route I)
Step 1 of 1: ribose-phosphate diphosphokinase (EC 2.7.6.1). Genes: prs (ANACOL_03749, B0PG17)
  D-ribose 5-phosphate + ATP = 5-phospho-alpha-D-ribose 1-diphosphate + AMP + H(+) [RHEA:15609]

Not placed at a step:
Member: phosphopentomutase (EC 5.4.2.7). Genes: deoB (ANACOL_02359, B0PC50)
  alpha-D-ribose 1-phosphate = D-ribose 5-phosphate [RHEA:18793]
  2-deoxy-alpha-D-ribose 1-phosphate = 2-deoxy-D-ribose 5-phosphate [RHEA:27658]

Pathway: 5-phospho-alpha-D-ribose 1-diphosphate biosynthesis (metabolic intermediate biosynthesis) in Anaerotruncus colihominis DSM 17241.
